Myo-inositol degradation into D-glucuronate in Ignelater luminosus

Class: Polyol metabolism. Proteins placed by automatic annotation (unreviewed entries).

Sub-pathway: D-glucuronate from myo-inositol
Step 1 of 1: inositol oxygenase (EC 1.13.99.1). Genes: ILUMI_08180 (A0A8K0D6S5)
  myo-inositol + O2 = D-glucuronate + H2O + H(+) [RHEA:23696]
